16S rRNA modification in Streptomyces griseus sub griseus NBRC 13350

Genome GCF_000010605.1 (Actinomycetota); 11 of 16 orthologous groups present.

- RsmA, 16S rRNA A1518 and A1519 N6-dimethyltransferase RsmA/KsgA/DIM1 (COG0030; EC 2.1.1.182): SGR_RS21640 (WP_003968558.1, 291 aa)
  adenosine(1518)/adenosine(1519) in 16S rRNA + 4 S-adenosyl-L-methionine = N(6)-dimethyladenosine(1518)/N(6)-dimethyladenosine(1519) in 16S rRNA + 4 S-adenosyl-L-homocysteine + 4 H(+)
- RsmB, 16S rRNA C967 or C1407 C5-methylase, RsmB/RsmF family (COG0144; EC 2.1.1.176): SGR_RS30280 (WP_012381688.1, 477 aa)
  cytidine(967) in 16S rRNA + S-adenosyl-L-methionine = 5-methylcytidine(967) in 16S rRNA + S-adenosyl-L-homocysteine + H(+)
- RsmC, 16S rRNA G1207 or 23S rRNA G1835 methylase RsmC/RlmG (COG2813; EC 2.1.1.172;EC 2.1.1.174): SGR_RS33830 (WP_012382204.1, 384 aa)
  guanosine(1207) in 16S rRNA + S-adenosyl-L-methionine = N(2)-methylguanosine(1207) in 16S rRNA + S-adenosyl-L-homocysteine + H(+); guanosine(1835) in 23S rRNA + S-adenosyl-L-methionine = N(2)-methylguanosine(1835) in 23S rRNA + S-adenosyl-L-homocysteine + H(+)
- RsmD, 16S rRNA G966 N2-methylase RsmD (COG0742; EC 2.1.1.171): SGR_RS09385 (WP_012378860.1, 194 aa)
  guanosine(966) in 16S rRNA + S-adenosyl-L-methionine = N(2)-methylguanosine(966) in 16S rRNA + S-adenosyl-L-homocysteine + H(+)
- RsmE, 16S rRNA U1498 N3-methylase RsmE (COG1385; EC 2.1.1.193): SGR_RS24900 (WP_003969258.1, 247 aa)
  uridine(1498) in 16S rRNA + S-adenosyl-L-methionine = N(3)-methyluridine(1498) in 16S rRNA + S-adenosyl-L-homocysteine + H(+)
- RsmG, 16S rRNA G527 N7-methylase RsmG (COG0357; EC 2.1.1.170): SGR_RS18295 (WP_030701370.1, 238 aa)
  guanosine(527) in 16S rRNA + S-adenosyl-L-methionine = N(7)-methylguanosine(527) in 16S rRNA + S-adenosyl-L-homocysteine
- RmsH, 16S rRNA C1402 N4-methylase RsmH (COG0275; EC 2.1.1.199): SGR_RS26995 (WP_012381298.1, 321 aa)
  cytidine(1402) in 16S rRNA + S-adenosyl-L-methionine = N(4)-methylcytidine(1402) in 16S rRNA + S-adenosyl-L-homocysteine + H(+)
- RsmI, 16S rRNA C1402 (ribose-2'-O) methylase RsmI (COG0313; EC 2.1.1.198): SGR_RS21600 (WP_198409280.1, 294 aa)
  cytidine(1402) in 16S rRNA + S-adenosyl-L-methionine = 2'-O-methylcytidine(1402) in 16S rRNA + S-adenosyl-L-homocysteine + H(+)
- RimM, 16S rRNA maturation factor RimM (COG0806): SGR_RS09255 (WP_003965957.1, 198 aa)
- RsuA, 16S rRNA U516 or 23S rRNA U2605 pseudouridylate synthase RsuA (COG1187; EC 5.4.99.19): SGR_RS28580 (WP_042497461.1, 433 aa)
  uridine(516) in 16S rRNA = pseudouridine(516) in 16S rRNA
- YbeY, 16S rRNA maturation RNase YbeY (COG0319): SGR_RS24935 (WP_003969265.1, 165 aa)
Not found in this genome: IMP4 (COG2136), Nop10 (COG2260), Tsr3 (COG2042), GAR1 (COG3277), RlmE (COG0293)
